A KEGG organism pathway
Organism: Kingella oralis (Prokaryotes > Bacteria > Betaproteobacteria > Kingella)
Projected from a reference pathway through KEGG orthologs, so not all of it need apply to this organism.
Only part of this genome's gene assignments is listed here.

## Reaction sequence 1 (genes listed for only part of it)
(1) Phosphoenolpyruvate + D-Erythrose 4-phosphate => 2-Dehydro-3-deoxy-D-arabino-heptonate 7-phosphate. Phosphoenolpyruvate + D-Erythrose 4-phosphate + H2O <=> 2-Dehydro-3-deoxy-D-arabino-heptonate 7-phosphate + Orthophosphate (R01826, EC 2.5.1.54). Catalysed by 3-deoxy-7-phosphoheptulonate synthase: aroG (H3L93_11385).
(2) 2-Dehydro-3-deoxy-D-arabino-heptonate 7-phosphate => 3-Dehydroquinate. 2-Dehydro-3-deoxy-D-arabino-heptonate 7-phosphate <=> 3-Dehydroquinate + Orthophosphate (R03083, EC 4.2.3.4). Catalysed by 3-dehydroquinate synthase: aroB (H3L93_02815).
(3) 3-Dehydroquinate <=> 3-Dehydroshikimate. 3-Dehydroquinate <=> 3-Dehydroshikimate + H2O (R03084, EC 4.2.1.10). Catalysed by 3-dehydroquinate dehydratase II: aroQ (H3L93_11420).
(4) 3-Dehydroshikimate <=> Shikimate. Shikimate + NADP+ <=> 3-Dehydroshikimate + NADPH + H+ (R02413, EC 1.1.1.25). Catalysed by shikimate dehydrogenase: aroE (H3L93_03420).
(5) Shikimate => Shikimate 3-phosphate. Reaction R02412.
(6) Shikimate 3-phosphate <=> 5-O-(1-Carboxyvinyl)-3-phosphoshikimate. Phosphoenolpyruvate + Shikimate 3-phosphate <=> Orthophosphate + 5-O-(1-Carboxyvinyl)-3-phosphoshikimate (R03460, EC 2.5.1.19). Catalysed by 3-phosphoshikimate 1-carboxyvinyltransferase: aroA (H3L93_09890).
(7) 5-O-(1-Carboxyvinyl)-3-phosphoshikimate => Chorismate. 5-O-(1-Carboxyvinyl)-3-phosphoshikimate <=> Chorismate + Orthophosphate (R01714, EC 4.2.3.5). Catalysed by chorismate synthase: aroC (H3L93_05035).

## Reaction sequence 2 (genes listed for only part of it)
(1) Chorismate => Anthranilate. Reaction R00985 or R00986.
(2) Anthranilate <=> N-(5-Phospho-D-ribosyl)anthranilate. N-(5-Phospho-D-ribosyl)anthranilate + Diphosphate <=> Anthranilate + 5-Phospho-alpha-D-ribose 1-diphosphate (R01073, EC 2.4.2.18). Catalysed by anthranilate phosphoribosyltransferase: trpD (H3L93_06195).
(3) N-(5-Phospho-D-ribosyl)anthranilate <=> 1-(2-Carboxyphenylamino)-1-deoxy-D-ribulose 5-phosphate. Reaction R03509.
(4) 1-(2-Carboxyphenylamino)-1-deoxy-D-ribulose 5-phosphate <=> Indoleglycerol phosphate. 1-(2-Carboxyphenylamino)-1-deoxy-D-ribulose 5-phosphate <=> Indoleglycerol phosphate + CO2 + H2O (R03508, EC 4.1.1.48). Catalysed by indole-3-glycerol phosphate synthase: trpC (H3L93_03955).
(5) Indoleglycerol phosphate <=> L-Tryptophan. L-Serine + Indoleglycerol phosphate <=> L-Tryptophan + D-Glyceraldehyde 3-phosphate + H2O (R02722, EC 4.2.1.20). Catalysed by tryptophan synthase beta chain: trpB (H3L93_03785).

## Reaction sequence 3
(1) Chorismate <=> Prephenate (R01715, EC 5.4.99.5). Catalysed by chorismate mutase / prephenate dehydratase: pheA (H3L93_07845).
(2) Prephenate => Phenylpyruvate. Prephenate <=> Phenylpyruvate + H2O + CO2 (R01373, EC 4.2.1.51). Catalysed by chorismate mutase / prephenate dehydratase: pheA.
(3) Phenylpyruvate <=> L-Phenylalanine. L-Phenylalanine + 2-Oxoglutarate <=> Phenylpyruvate + L-Glutamate (R00694, EC 2.6.1.1). Catalysed by aspartate aminotransferase: H3L93_09345.

## Further reactions
- 3-(4-Hydroxyphenyl)pyruvate <=> L-Tyrosine. L-Tyrosine + 2-Oxoglutarate <=> 3-(4-Hydroxyphenyl)pyruvate + L-Glutamate (R00734, EC 2.6.1.1). Catalysed by aspartate aminotransferase: H3L93_09345.
- L-Arogenate => L-Phenylalanine. L-Arogenate <=> L-Phenylalanine + H2O + CO2 (R00691, EC 4.2.1.51). Catalysed by chorismate mutase / prephenate dehydratase: pheA.
- Indoleglycerol phosphate <=> Indole. Indoleglycerol phosphate <=> Indole + D-Glyceraldehyde 3-phosphate (R02340, EC 4.2.1.20). Catalysed by tryptophan synthase beta chain: trpB.
- Indole => L-Tryptophan. L-Serine + Indole <=> L-Tryptophan + H2O (R00674, EC 4.2.1.20). Catalysed by tryptophan synthase beta chain: trpB.

The pathway described above: Phenylalanine, tyrosine and tryptophan biosynthesis - Kingella oralis
KEGG pathway koa00400
Class: Metabolism > Amino acid metabolism

## Modules complete in this genome
- Shikimate pathway, phosphoenolpyruvate + erythrose-4P => chorismate (M00022)
- Tryptophan biosynthesis, chorismate => tryptophan (M00023)
- Phenylalanine biosynthesis, chorismate => phenylpyruvate => phenylalanine (M00024)
- Tyrosine biosynthesis, chorismate => HPP => tyrosine (M00025)
